A KEGG organism pathway
Organism: Bactrocera dorsalis (oriental fruit fly) (Eukaryotes > Animals > Insects > Diptera)
The steps and any description are KEGG's general ones. This genome's genes are matched to them by orthology.

Reactions:
* UDP-alpha-D-galactose + Procollagen 5-hydroxy-L-lysine <=> UDP + 5-(D-Galactosyloxy)-L-lysine-procollagen (R03380, EC 2.4.1.50). Catalysed by collagen beta-1,O-galactosyltransferase: 105224723.
* UDP-N-acetyl-D-galactosamine + [Protein]-L-serine <=> UDP + Tn antigen (R05907, EC 2.4.1.41). Catalysed by polypeptide N-acetylgalactosaminyltransferase: Pgant35A (105232417), Pgant8 (105223971), Pgant5 (105224387), Pgant3 (105224641), 105225146, 105233760, 105226423, Pgant7 (105226964), 105226711, Pgant1 (105228935), Pgant9 (105226683), Pgant2 (105229249), 105225147.
* UDP-D-galactose + Tn antigen <=> UDP + Thomsen-Friedenreich antigen (R05908, EC 2.4.1.122). Catalysed by glycoprotein-N-acetylgalactosamine 3-beta-galactosyltransferase: 105223970, 105225673, 105225674, 105229056, 105230265, 105230324, 125778888, 105231016, 105225670, 105225671.
* Dolichyl phosphate D-mannose + [Protein]-L-serine <=> Dolichyl phosphate + G13027 (R07620, EC 2.4.1.109). Catalysed by dolichyl-phosphate-mannose-protein mannosyltransferase: rt (105227401), twisted (105227653).
* UDP-D-xylose + G13051 <=> UDP + G03532 (R09290, EC 2.4.2.42). Catalysed by UDP-D-xylose:beta-D-glucoside alpha-1,3-D-xylosyltransferase: 105224969.
* GDP-L-fucose + [Protein]-L-serine <=> GDP + G13052 (R09295, EC 2.4.1.221). Catalysed by peptide-O-fucosyltransferase: 105226162, 105228445.
* UDP-N-acetyl-D-glucosamine + G13052 <=> UDP + G13053 (R09296, EC 2.4.1.222). Catalysed by fringe: 105221842.
* UDP-N-acetyl-D-glucosamine + [Protein]-L-serine <=> UDP + G12573 (R09304, EC 2.4.1.255). Catalysed by protein O-GlcNAc transferase: sxc (105226367); EGF domain-specific O-GlcNAc transferase: Eogt (105225106).
* UDP-D-glucose + [Protein]-L-serine <=> UDP + G13051 (R09315, EC 2.4.1.376). Catalysed by EGF-domain serine glucosyl/xylosyltransferase: 105231804.
* UDP-D-glucose + G13052 <=> UDP + G10981 (R09316, EC 2.4.1.-). Catalysed by UDP-glucose:O-linked fucose beta-1,3-glucosyltransferase: 105225655.
* UDP-D-glucuronate + Thomsen-Friedenreich antigen <=> UDP + Glucuronylated core 1 glycans (linear) (R12482, EC 2.4.1.135). Catalysed by beta-1,3-glucuronyltransferase P: 105229456.

Name of this pathway: Other types of O-glycan biosynthesis - Bactrocera dorsalis (oriental fruit fly)
KEGG pathway bdr00514
Class: Metabolism > Glycan biosynthesis and metabolism

O-linked glycosylation is the attachment of monosaccharides to the hydroxyl groups of amino acids, mostly serine and threonine, and is found in eukaryotes, archaea and bacteria. O-glycans exhibit diverse types of modifications where the innermost monosaccharide is N-acetylgalactosamine (map00512), mannose in mammals (map00515), and others (this map) including N-acetylglucosamine, fucose, glucose, galactose, mannose in yeast and arabinose in plants.
